MapMan bin: Nucleotide metabolism > deoxynucleotides > catabolism
Species: Pisum sativum
Database: MapMan bin assignment (PLAZA 5.0)
Identifier: 6.3.3
Parent bin: Nucleotide metabolism > deoxynucleotides
Child terms with annotated genes: Nucleotide metabolism > deoxynucleotides > catabolism > dCMP deaminase (1); Nucleotide metabolism > deoxynucleotides > catabolism > deoxyuridine triphosphatase (DUT) (1); Nucleotide metabolism > deoxynucleotides > catabolism > deoxyguanidine triphosphatase (VEN4) (1)

Nucleotide metabolism > deoxynucleotides > catabolism > dCMP deaminase (1):
- Psat4g066200

Nucleotide metabolism > deoxynucleotides > catabolism > deoxyuridine triphosphatase (DUT) (1):
- Psat5g146640

Nucleotide metabolism > deoxynucleotides > catabolism > deoxyguanidine triphosphatase (VEN4) (1):
- Psat2g106920
